Enterococcus cecorum 117

Carbohydrate-active enzymes of this genome, by CAZy family (locus or protein name [GenBank protein]).
Taxonomy ID: 44008
Lineage: cellular organisms; Bacteria; Bacillati; Bacillota; Bacilli; Lactobacillales; Enterococcaceae; Enterococcus
Glycoside Hydrolases (GH) in 36 proteins; GlycosylTransferases (GT) in 15 proteins; Carbohydrate Esterases (CE) in 2 proteins; Carbohydrate-Binding Modules (CBM) in 11 proteins

GH1
  V4S31_05395 (LacG) [XBG78513.1]
  V4S31_03500 [XBG78228.1]
  V4S31_09210 [XBG77141.1]
  V4S31_07025 [XBG76841.1]
  V4S31_06310 [XBG78641.1]
  V4S31_06665 [XBG76795.1]
  V4S31_02300 [XBG78059.1]
  V4S31_03465 [XBG78222.1]
  V4S31_11165 [XBG77432.1]
GH2
  V4S31_05320 (UidA) [XBG78498.1]
GH4
  V4S31_06655 [XBG76794.1]
GH13
  V4S31_02590 [XBG78102.1]
  V4S31_00805 [XBG77858.1]
  V4S31_05270 [XBG78491.1]
  V4S31_02585 [XBG78101.1]
GH13+CBM20
  V4S31_07505 [XBG76898.1]
GH18
  V4S31_12160 (fragment) [XBG77591.1]
GH20
  V4S31_03505 [XBG78229.1]
GH23
  V4S31_01910 (fragment) [XBG78017.1]
  V4S31_06470 [XBG76764.1]
GH25
  V4S31_01595 [XBG77973.1]
GH29
  V4S31_05535 [XBG78531.1]
GH32
  V4S31_00015 [XBG77740.1]
  V4S31_02655 [XBG78112.1]
GH65
  V4S31_04825 [XBG78417.1]
GH73
  V4S31_07580 (fragment) [XBG76908.1]
  V4S31_10105 [XBG78738.1]
GH73+CBM50+CBM50+CBM50+CBM50
  V4S31_07585 (fragment) [XBG76909.1]
GH88
  V4S31_08255 [XBG77005.1]
GH125
  V4S31_03515 [XBG78230.1]
GH154
  V4S31_08285 (fragment) [XBG77011.1]
  V4S31_08280 (fragment) [XBG77010.1]
GT2
  V4S31_01630 [XBG77977.1]
  V4S31_06070 [XBG78601.1]
  V4S31_01345 [XBG78666.1]
  V4S31_01575 [XBG77971.1]
  V4S31_01625 [XBG77976.1]
GT4
  V4S31_01215 [XBG77916.1]
  V4S31_09305 [XBG77156.1]
  V4S31_09080 [XBG77121.1]
GT5
  V4S31_00820 (GlgA) [XBG77860.1]
GT8
  V4S31_00930 [XBG77876.1]
  V4S31_09095 [XBG77124.1]
GT28
  V4S31_02740 (MurG) [XBG78121.1]
GT51
  V4S31_00100 [XBG77757.1]
GT119
  V4S31_12860 [XBG77701.1]
GTnc
  V4S31_09090 [XBG77123.1]
CE4
  V4S31_05975 [XBG78586.1]
CE9
  V4S31_12705 (NagA) [XBG77681.1]
CBM34+GH13
  V4S31_02595 [XBG78103.1]
  V4S31_07470 [XBG76891.1]
CBM40+GH33
  V4S31_05815 [XBG78573.1]
CBM48+GH13
  V4S31_00835 (GlgB) [XBG77863.1]
CBM50
  V4S31_07590 [XBG76910.1]
  V4S31_12185 [XBG77596.1]
  V4S31_01805 [XBG78002.1]
  V4S31_07595 [XBG76911.1]
  V4S31_00680 [XBG77835.1]